Organism: Actinomadura syzygii. Proteins placed by automatic annotation (unreviewed entries).

Sub-pathway: CoA from (R)-pantothenate
Step 1 of 5: pantothenate kinase (EC 2.7.1.33). Genes: coaA (FXF65_35425, A0A5D0TUY3), coaX (FXF65_17500, A0A5D0U9F3)
  (R)-pantothenate + ATP = (R)-4'-phosphopantothenate + ADP + H(+) [RHEA:16373]
Step 3 of 5: phosphopantothenoylcysteine decarboxylase (EC 4.1.1.36); phosphopantothenate--cysteine ligase (CTP) (EC 6.3.2.5). Genes: coaBC (FXF65_28505, A0A5D0TZL8)
  N-[(R)-4-phosphopantothenoyl]-L-cysteine + H(+) = (R)-4'-phosphopantetheine + CO2 [RHEA:16793]
  (R)-4'-phosphopantothenate + L-cysteine + CTP = N-[(R)-4-phosphopantothenoyl]-L-cysteine + CMP + diphosphate + H(+) [RHEA:19397]
Step 4 of 5: pantetheine-phosphate adenylyltransferase (EC 2.7.7.3). Genes: coaD (FXF65_27380, A0A5D0U293)
  (R)-4'-phosphopantetheine + ATP + H(+) = 3'-dephospho-CoA + diphosphate [RHEA:19801]
Step 5 of 5: dephospho-CoA kinase (EC 2.7.1.24). Genes: coaE (FXF65_29320, A0A5D0U0A8)
  3'-dephospho-CoA + ATP = ADP + CoA + H(+) [RHEA:18245]

Pathway: coenzyme A biosynthesis (cofactor biosynthesis) in Actinomadura syzygii.
